Organism: Terriglobus saanensis SP1PR4. Proteins placed by automatic annotation (unreviewed entries).

Sub-pathway: AMP from IMP
Step 1 of 2: adenylosuccinate synthase (EC 6.3.4.4). Genes: purA (AciPR4_3428, E8UXF8)
  IMP + L-aspartate + GTP = N(6)-(1,2-dicarboxyethyl)-AMP + GDP + phosphate + 2 H(+) [RHEA:15753]
Step 2 of 2: adenylosuccinate lyase (EC 4.3.2.2). Genes: AciPR4_1782 (E8V4W0)
  (2S)-2-[5-amino-1-(5-phospho-beta-D-ribosyl)imidazole-4-carboxamido]succinate = 5-amino-1-(5-phospho-beta-D-ribosyl)imidazole-4-carboxamide + fumarate [RHEA:23920]
  N(6)-(1,2-dicarboxyethyl)-AMP = fumarate + AMP [RHEA:16853]

Pathway: AMP biosynthesis via de novo pathway (purine metabolism) in Terriglobus saanensis SP1PR4.
